Polymyxin Resistance (PW495654)

Organism: Escherichia coli (strain K12 / MC4100 / BW2952)
Category: Metabolic
Propagated by homology from PW002052

Reactions among these elements:
1. 4-deoxy-4-formamido-α-L-arabinopyranosyl ditrans,octacis-undecaprenyl phosphate + Water => 4-Amino-4-deoxy-α-L-arabinopyranosyl di-trans,octa-cis-undecaprenyl phosphate + Formic acid

Genes in the diagram:
fmt, selA, kdpA, caiT

Compounds and other labels in the diagram:
(KDO)2-lipid A; 10-Formyltetrahydrofolate; 4-Amino-4-deoxy-α-L-arabinopyranosyl di-trans,octa-cis-undecaprenyl phosphate; 4-deoxy-4-formamido-α-L-arabinopyranosyl ditrans,octacis-undecaprenyl phosphate; Carbon dioxide; di-trans,octa-cis-undecaprenyl diphosphate; di-trans,octa-cis-undecaprenyl phosphate; Formic acid; Hydrogen Ion; L-Ara4N-modified KDO2-Lipid A; L-Glutamic acid; NAD; NADH; Oxoglutaric acid; Tetrahydrofolate; UDP-4-amino-4-deoxy-β-L-arabinopyranose; UDP-4-deoxy-4-formamido-β-L-arabinopyranose; UDP-β-L-Threo-pentapyranos-4-ulose; Uridine diphosphate glucuronic acid; Water

Description:
UDP-glucuronic acid compound undergoes a NAD dependent reaction through a bifunctional polymyxin resistance protein to produce UDP-Beta-L-threo-pentapyranos-4-ulose. This compound then reacts with L-glutamic acid through a UDP-4-amino-4-deoxy-L-arabinose--oxoglutarate aminotransferase to produce an oxoglutaric acid and UDP-4-amino-4-deoxy-beta-L-arabinopyranose The latter compound interacts with a N10-formyl-tetrahydrofolate through a bifunctional polymyxin resistance protein ArnA, resulting in a tetrahydrofolate, a hydrogen ion and a UDP-4-deoxy-4-formamido-beta-L-arabinopyranose, which in turn reacts with a product of the methylerythritol phosphate and polysoprenoid biosynthesis pathway, di-trans,octa-cis-undecaprenyl phosphate to produce a 4-deoxy-4-formamido-alpha-L-arabinopyranosyl ditrans, octacis-undecaprenyl phosphate. The compound 4-deoxy-4-formamido-alpha-L-arabinopyranosyl ditrans, octacis-undecaprenyl phosphate hypothetically reacts with water and results in the release of a formic acid and 4-amino-4-deoxy-α-L-arabinopyranosyl ditrans,octacis-undecaprenyl phosphate which in turn reacts with a KDO2-lipid A through a 4-amino-4-deoxy-L-arabinose transferase resulting in the release of a di-trans,octa-cis-undecaprenyl phosphate and a L-Ara4N-modified KDO2-Lipid A